Novobiocin biosynthesis - Halomonas qaidamensis
KEGG pathway hqd00401
Organism: Halomonas qaidamensis (Prokaryotes > Bacteria > other Gammaproteobacteria > Halomonas)
Genes are placed on KEGG's reference pathway by orthology. The organism may not use every step.
Class: Metabolism > Biosynthesis of other secondary metabolites

Reactions:
L-Tyrosine <=> 3-(4-Hydroxyphenyl)pyruvate. L-Tyrosine + 2-Oxoglutarate <=> 3-(4-Hydroxyphenyl)pyruvate + L-Glutamate (R00734, EC 2.6.1.1, 2.6.1.9). Catalysed by aspartate aminotransferase: K1Y77_07290; histidinol-phosphate aminotransferase: hisC (K1Y77_02435), K1Y77_03280.
Prephenate => 3-(4-Hydroxyphenyl)pyruvate. Prephenate + NAD+ <=> 3-(4-Hydroxyphenyl)pyruvate + CO2 + NADH + H+ (R01728, EC 1.3.1.12). Catalysed by cyclohexadieny/prephenate dehydrogenase / 3-phosphoshikimate 1-carboxyvinyltransferase: K1Y77_08965.
